Glycogen biosynthesis in Sporormia fimetaria CBS 119925

Class: Glycan biosynthesis. Proteins placed by automatic annotation (unreviewed entries).

Member: glycogen(starch) synthase (EC 2.4.1.11). Genes: M011DRAFT_411056 (A0A6A6V0E3)
  [(1->4)-alpha-D-glucosyl](n) + UDP-alpha-D-glucose = [(1->4)-alpha-D-glucosyl](n+1) + UDP + H(+) [RHEA:18549]
Other members. Genes: M011DRAFT_470441 (A0A6A6V402), M011DRAFT_477134 (A0A6A6VC72)
